N(7)-methylguanine-tRNA biosynthesis in Larkinella punicea

Class: tRNA modification. Proteins placed by automatic annotation (unreviewed entries).

Member: tRNA (guanine(46)-N(7))-methyltransferase (EC 2.1.1.33). Genes: trmB (DUE52_13890, A0A368JQV8)
  guanosine(46) in tRNA + S-adenosyl-L-methionine = N(7)-methylguanosine(46) in tRNA + S-adenosyl-L-homocysteine [RHEA:42708]
